Pathway: Protein export - Polyangium aurulentum
KEGG pathway pauu03060
Organism: Polyangium aurulentum (Prokaryotes > Bacteria > Myxococcota > Polyangium)
Projected from a reference pathway through KEGG orthologs, so not all of it need apply to this organism.
Class: Genetic Information Processing > Folding, sorting and degradation

[Genes]
  secY (E8A73_013995): preprotein translocase subunit SecY [K03076]
  E8A73_040480: hypothetical protein [K03076]
  secE (E8A73_019435): preprotein translocase subunit SecE [K03073]
  secG (E8A73_018840): preprotein translocase subunit SecG [K03075]
  secD (E8A73_031640): protein translocase subunit SecD [K03072]
  secF (E8A73_031645): protein translocase subunit SecF [K03074]
  yajC (E8A73_031635): preprotein translocase subunit YajC [K03210]
  yidC (E8A73_001450): membrane protein insertase YidC [K03217]
  secA (E8A73_017440): preprotein translocase subunit SecA [K03070; EC 7.4.2.8]
  ffh (E8A73_012480): signal recognition particle protein [K03106; EC 3.6.5.4]
  ftsY (E8A73_044445): signal recognition particle-docking protein FtsY [K03110]
  tatA (E8A73_015015): twin-arginine translocase TatA/TatE family subunit [K03116]
  tatB (E8A73_034105): Sec-independent protein translocase protein TatB [K03117]
  tatC (E8A73_034100): twin-arginine translocase subunit TatC [K03118]
  lepB (E8A73_005980): signal peptidase I [K03100; EC 3.4.21.89]
  lepB (E8A73_006460): signal peptidase I [K03100; EC 3.4.21.89]
  lepB (E8A73_012825): signal peptidase I [K03100; EC 3.4.21.89]
  lepB (E8A73_018460): signal peptidase I [K03100; EC 3.4.21.89]
  lspA (E8A73_035530): signal peptidase II [K03101; EC 3.4.23.36]
  lspA (E8A73_035535): signal peptidase II [K03101; EC 3.4.23.36]
